# IL17D
Organism: Ovis aries

Receptors in cell-cell communication lists:
CD93: listed by ConnectomeDB2025; inferred from the human pair; PMID 33852831